MapMan bin: RNA biosynthesis > RNA polymerase II-dependent transcription > upstream transcription pausing > regulatory protein (BDR)
Species: Musa acuminata
Database: MapMan bin assignment (PLAZA 5.0)
Identifier: 15.3.7.1
Parent bin: RNA biosynthesis > RNA polymerase II-dependent transcription > upstream transcription pausing

Genes assigned to this bin (2):
- Ma03_g20110
- Ma09_g02450
